# Pseudomonas fluorescens FW300-N2E2

Carbohydrate-active enzymes of this genome, by CAZy family (locus or protein name [GenBank protein]).
Taxonomy ID: 294
Lineage: cellular organisms; Bacteria; Pseudomonadati; Pseudomonadota; Gammaproteobacteria; Pseudomonadales; Pseudomonadaceae; Pseudomonas; group; Pseudomonas fluorescens
Glycoside Hydrolases (GH) in 29 proteins; GlycosylTransferases (GT) in 44 proteins; Polysaccharide Lyases (PL) in 5 proteins; Carbohydrate Esterases (CE) in 3 proteins; Auxiliary Activitys (AA) in 1 proteins; Carbohydrate-Binding Modules (CBM) in 8 proteins

GH3
  TK06_14110 [AMZ72179.1]
  TK06_11525 [AMZ71690.1]
GH13
  TK06_10700 [AMZ71535.1]
  TK06_10705 [AMZ71536.1]
  TK06_05415 [AMZ70567.1]
GH15
  TK06_30415 (fragment) [AMZ75214.1]
GH19
  TK06_15010 [AMZ72350.1]
GH23
  TK06_11590 [AMZ71702.1]
  TK06_12500 [AMZ71877.1]
  TK06_22645 [AMZ73776.1]
  TK06_27095 [AMZ75444.1]
  TK06_11900 [AMZ71760.1]
GH23+CBM50+CBM50
  TK06_02905 [AMZ70095.1]
GH32
  TK06_08300 [AMZ71103.1]
GH37
  TK06_08265 (TreA) [AMZ71096.1]
GH68
  TK06_24795 [AMZ74176.1]
GH73
  TK06_13195 [AMZ75342.1]
GH77
  TK06_05420 [AMZ70568.1]
GH102
  TK06_23245 [AMZ73890.1]
GH103
  TK06_24990 [AMZ74214.1]
  TK06_24955 [AMZ74207.1]
GH186
  TK06_18960 [AMZ75385.1]
  TK06_15670 (MdoD) [AMZ72477.1]
GHnc
  TK06_29665 [AMZ75078.1]
  TK06_24960 [AMZ74208.1]
GT2
  TK06_18955 [AMZ73086.1]
  TK06_00635 [AMZ69662.1]
  TK06_01095 [AMZ75222.1]
  TK06_18580 [AMZ73014.1]
  TK06_18320 [AMZ72965.1]
  TK06_26890 [AMZ74567.1]
  TK06_20150 [AMZ73311.1]
  TK06_05735 [AMZ70625.1]
  TK06_13760 [AMZ72113.1]
  TK06_13140 [AMZ71998.1]
  TK06_00630 [AMZ69661.1]
  TK06_01055 [AMZ69742.1]
GT4
  TK06_21235 [AMZ73510.1]
  TK06_00645 [AMZ69664.1]
  TK06_18350 [AMZ72971.1]
  TK06_12600 (fragment) [AMZ71897.1]
  TK06_21280 [AMZ73519.1]
  TK06_21230 [AMZ73509.1]
  TK06_21275 [AMZ73518.1]
  TK06_21240 [AMZ73511.1]
  TK06_26285 [AMZ74451.1]
  TK06_27470 [AMZ74672.1]
GT4+GT2
  TK06_01065 [AMZ69744.1]
GT5
  TK06_05430 [AMZ70570.1]
GT9
  TK06_18355 [AMZ72972.1]
  TK06_18360 [AMZ72973.1]
GT19
  TK06_15285 [AMZ72402.1]
GT28
  TK06_26735 (MurG) [AMZ74540.1]
GT30
  TK06_18245 [AMZ72951.1]
GT35
  TK06_19080 [AMZ73109.1]
GT51
  TK06_25800 [AMZ74370.1]
  TK06_22955 (MtgA) [AMZ73835.1]
  TK06_18805 [AMZ73057.1]
GT104
  TK06_12410 [AMZ71859.1]
GT119
  TK06_26730 [AMZ74539.1]
  TK06_24950 [AMZ75431.1]
GT121
  TK06_18300 [AMZ72961.1]
  TK06_00640 [AMZ69663.1]
GTnc
  TK06_01025 [AMZ69737.1]
  TK06_13120 [AMZ71994.1]
  TK06_04015 [AMZ70307.1]
GTnc+GT2
  TK06_01085 [AMZ69748.1]
PL5
  TK06_26860 (AlgL) [AMZ74563.1]
PL7
  TK06_23330 [AMZ73906.1]
  TK06_23325 [AMZ73905.1]
  TK06_23335 [AMZ73907.1]
  TK06_01655 [AMZ69857.1]
CE4
  TK06_28925 [AMZ74947.1]
CE4+GH153
  TK06_20155 (PgaB) [AMZ73312.1]
CE11
  TK06_26765 [AMZ74546.1]
AA10+CBM73
  TK06_18745 [AMZ73045.1]
CBM48+GH13
  TK06_05425 [AMZ70569.1]
  TK06_05405 [AMZ70565.1]
  TK06_10695 [AMZ71534.1]
CBM50
  TK06_20660 [AMZ73399.1]
  TK06_18100 [AMZ72922.1]
  TK06_19445 [AMZ73178.1]